(S)-allantoin degradation in Actinomadura craniellae

Class: Nitrogen metabolism. Proteins placed by automatic annotation (unreviewed entries).

Sub-pathway: (S)-ureidoglycolate from allantoate (aminidohydrolase route)
Step 1 of 1: allantoicase (EC 3.5.3.4). Genes: alc (DPM19_22230, A0A365H272)
  allantoate + H2O = (S)-ureidoglycolate + urea [RHEA:11016]
